Organism: Rattus norvegicus (translated from human by orthology)
Evidence: text mining, prediction, high-throughput screens or automatic expansion of pathway diagrams; not curated as such by hand

Text-mined or predicted regulation:
- Myc (Myc proto-oncogene protein) induces transcription of [this gene product] [ExTRI; PMID 17599065, 18032916]
- Tp53 (Cellular tumor antigen p53) induces transcription of [this gene product] [ExTRI; PMID 21097889, 22467867]
- Spi1 induces transcription of [this gene product] [ExTRI; PMID 20194507]
- Transcription factors without a cited paper, each regulates transcription of [this gene product]: A0A8I5ZMQ8, Esr1, Ets1, Hnf4a, Zfp263 [PAZAR, DoRothEA confidence D]; Smad5 [ReMap, DoRothEA confidence D]; Taf1, Tbp [ENCODE-proximal]

Target: Rpl11
Identifier: A0A0G2JWB2